L-cysteine biosynthesis in Sulfitobacter sediminilitoris

Class: Amino-acid biosynthesis. Proteins placed by automatic annotation (unreviewed entries).

Sub-pathway: L-cysteine from L-serine
Step 1 of 2: serine O-acetyltransferase (EC 2.3.1.30). Genes: cysE (GV827_06290, A0A6P0C840)
  L-serine + acetyl-CoA = O-acetyl-L-serine + CoA [RHEA:24560]
